GMP biosynthesis in Cryobacterium serini

Class: Purine metabolism. Proteins placed by automatic annotation (unreviewed entries).

Sub-pathway: GMP from XMP (L-Gln route)
Step 1 of 1: GMP synthase (glutamine-hydrolyzing) (EC 6.3.5.2). Genes: guaA (E3T51_09370, A0A4R9BNN3)
  XMP + L-glutamine + ATP + H2O = GMP + L-glutamate + AMP + diphosphate + 2 H(+) [RHEA:11680]
